Organism: Ictidomys tridecemlineatus
Source: Rat Genome Database Pathway Ontology annotations
Evidence codes: ISO sequence orthology

Genes annotated directly: ISO from SMPDB (21):
- Alox12b (arachidonate 12-lipoxygenase, 12R type)
- Alox15 (arachidonate 15-lipoxygenase)
- Alox15b (arachidonate 15-lipoxygenase type B)
- Alox5 (arachidonate 5-lipoxygenase)
- Cbr1 (carbonyl reductase 1)
- Cyp2e1 (cytochrome P450 family 2 subfamily E member 1)
- Cyp2j2 (cytochrome P450 family 2 subfamily J member 2)
- Cyp2u1 (cytochrome P450 family 2 subfamily U member 1)
- Ephx2 (epoxide hydrolase 2)
- Ggt1 (gamma-glutamyltransferase 1)
- Gpx1 (glutathione peroxidase 1)
- Lta4h (leukotriene A4 hydrolase)
- Ltc4s (leukotriene C4 synthase)
- Pla2g4b (phospholipase A2 group IVB)
- Prxl2b (peroxiredoxin like 2B)
- Ptgds (prostaglandin D2 synthase)
- Ptges (prostaglandin E synthase)
- Ptgis (prostaglandin I2 synthase)
- Ptgs1 (prostaglandin-endoperoxide synthase 1)
- Ptgs2 (prostaglandin-endoperoxide synthase 2)
- Tbxas1 (thromboxane A synthase 1)

Pathway: diflunisal pharmacodynamics pathway
The pathway of diflunisal-target interaction and of the biochemical or physiological responses to drug. Diflunisal is an inhibitor of cyclooxygenase enzymes used in the treatment of pain and inflammation. Genetic variations can cause differences in the response of the organism to the drug.
Identifier: PW:0002081
Parent terms: is a diflunisal drug pathway
